L-valine biosynthesis in Lichenibacterium minor

Class: Amino-acid biosynthesis. Proteins placed by automatic annotation (unreviewed entries).

Sub-pathway: L-valine from pyruvate
Step 1 of 4: acetolactate synthase (EC 2.2.1.6). Genes: D3273_01375 (A0A4Q2UAM6), ilvN (D3273_01380, A0A4Q2UB82)
  2 pyruvate + H(+) = (2S)-2-acetolactate + CO2 [RHEA:25249]
Step 2 of 4: ketol-acid reductoisomerase (NADP(+)) (EC 1.1.1.86); ketol-acid reductoisomerase [NAD(P)(+)] (EC 1.1.1.383). Genes: ilvC (D3273_02870, A0A4Q2UF57)
  (2R)-2,3-dihydroxy-3-methylbutanoate + NADP(+) = (2S)-2-acetolactate + NADPH + H(+) [RHEA:22068]
  (2R,3R)-2,3-dihydroxy-3-methylpentanoate + NADP(+) = (S)-2-ethyl-2-hydroxy-3-oxobutanoate + NADPH + H(+) [RHEA:13493]
Step 3 of 4: dihydroxy-acid dehydratase (EC 4.2.1.9). Genes: ilvD (D3273_00595, A0A4Q2UCH4)
  (2R)-2,3-dihydroxy-3-methylbutanoate = 3-methyl-2-oxobutanoate + H2O [RHEA:24809]
  (2R,3R)-2,3-dihydroxy-3-methylpentanoate = (S)-3-methyl-2-oxopentanoate + H2O [RHEA:27694]
Step 4 of 4: branched-chain-amino-acid transaminase (EC 2.6.1.42). Genes: D3273_17265 (A0A4Q2U6P6)
  L-valine + 2-oxoglutarate = 3-methyl-2-oxobutanoate + L-glutamate [RHEA:24813]
  L-leucine + 2-oxoglutarate = 4-methyl-2-oxopentanoate + L-glutamate [RHEA:18321]
  L-isoleucine + 2-oxoglutarate = (S)-3-methyl-2-oxopentanoate + L-glutamate [RHEA:24801]
